Dimethylallyl diphosphate biosynthesis in Chromobacterium paludis

Class: Isoprenoid biosynthesis. Proteins placed by automatic annotation (unreviewed entries).

Sub-pathway: dimethylallyl diphosphate from (2E)-4-hydroxy-3-methylbutenyl diphosphate
Step 1 of 1: 4-hydroxy-3-methylbut-2-enyl diphosphate reductase (EC 1.17.7.4). Genes: ispH (FYK34_12295, A0A5C1DJX9)
  dimethylallyl diphosphate + 2 oxidized [2Fe-2S]-[ferredoxin] + H2O = (2E)-4-hydroxy-3-methylbut-2-enyl diphosphate + 2 reduced [2Fe-2S]-[ferredoxin] + 2 H(+) [RHEA:24825]
  isopentenyl diphosphate + 2 oxidized [2Fe-2S]-[ferredoxin] + H2O = (2E)-4-hydroxy-3-methylbut-2-enyl diphosphate + 2 reduced [2Fe-2S]-[ferredoxin] + 2 H(+) [RHEA:24488]
